# Carbohydrate metabolism > plastidial glycolysis > glyceraldehyde 3-phosphate dehydrogenase

Organism: Fragaria vesca
Source: MapMan bin assignment (PLAZA 5.0)

Genes assigned to this bin (1):
- FvH4_3g14640

Identifier: 3.12.4
Parent bin: Carbohydrate metabolism > plastidial glycolysis
